# Carbohydrate metabolism > fermentation > lactic acid fermentation

Organism: Populus trichocarpa
Source: MapMan bin assignment (PLAZA 5.0)

Carbohydrate metabolism > fermentation > lactic acid fermentation > L-lactate dehydrogenase (3):
LOC112328390 LOC18093976 Potri.003G111201

Identifier: 3.11.2
Parent bin: Carbohydrate metabolism > fermentation
Child terms with annotated genes: Carbohydrate metabolism > fermentation > lactic acid fermentation > L-lactate dehydrogenase (3)
